MapMan bin: Cytoskeleton organisation > microfilament network > actin-membrane compartment interaction
Species: Vanilla planifolia
Database: MapMan bin assignment (PLAZA 5.0)
Identifier: 20.2.5
Parent bin: Cytoskeleton organisation > microfilament network
Child terms with annotated genes: Cytoskeleton organisation > microfilament network > actin-membrane compartment interaction > NET-type actin-membrane nexus protein families (16)

Cytoskeleton organisation > microfilament network > actin-membrane compartment interaction > NET-type actin-membrane nexus protein families (16):
HPP92_021202, HPP92_012120, HPP92_026800, HPP92_024844, HPP92_013693, HPP92_023547, HPP92_026991, HPP92_001666, HPP92_000775, HPP92_012128, HPP92_015406, HPP92_026613, HPP92_015569, HPP92_001327, HPP92_024983, HPP92_026614
